EMBL GEMs Sphingobacterium paucimobilis HER1398, a genome-scale metabolic model of Sphingobacterium paucimobilis HER1398: subsystems with one or two reactions
The model file names no subsystems; reactions are grouped by the subsystem or pathway that their identifiers have in BiGG, VMH, KEGG or MetaCyc, so a group may be only a fragment of its pathway.

PHAs Metabolism
1. 3 Hydroxyacyl ACPCoA Transacylase
   (R)-3-Hydroxydodecanoyl-[acyl-carrier protein] + Coenzyme A ⇌ Acyl carrier protein + (R)-3-Hydroxydodecanoyl-CoA  (cytosol)
2. R  Hydroxyacyl CoANADP oxidoreductase
   3-Oxododecanoyl-CoA + H+ + Nicotinamide adenine dinucleotide phosphate - reduced ⇌ Nicotinamide adenine dinucleotide phosphate + (R)-3-Hydroxydodecanoyl-CoA  (cytosol)
   Genes: WP_021072062.1

Benzoate degradation
1. 3-oxoadipyl-CoA thiolase, EC 2.3.1.174
   Coenzyme A + 3-Oxoadipyl-CoA → Acetyl-CoA + Succinyl-CoA  (cytosol)

Urea cycle and metabolism of amino groups
1. 4-Aminobutyraldehyde:NAD+ oxidoreductase, EC 1.2.1.3
   4-Aminobutanal + H2O + Nicotinamide adenine dinucleotide phosphate → 4-Aminobutanoate + 2 H+ + Nicotinamide adenine dinucleotide phosphate - reduced  (cytosol)
   Genes: WP_031301270.1

Tyrosine metabolism
1. 4 carboxy 2 hydroxymuconate 6 semialdehyde dehydrogenase, EC 1.2.1.60
   H2O + Nicotinamide adenine dinucleotide + 2-Hydroxy-5-carboxymethylmuconate-Semialdehyde → 2 H+ + Nicotinamide adenine dinucleotide - reduced + 5-Carboxymethyl-2-hydroxymuconate  (cytosol)
2. 2-hydroxyhepta-2,4-diene-1,7-dioate isomerase
   2-Hydroxyhepta-2-4-dienedioate ⇌ 2-Oxohept-3-ene-1,7-dioate  (cytosol)
   Genes: WP_021071247.1 or WP_021072240.1

Fatty Acid Degradation
1. Acyl-CoA dehydrogenase (butanoyl-CoA), EC 1.3.99.2
   Crotonoyl-CoA + H+ + Nicotinamide adenine dinucleotide - reduced → Butanoyl-CoA + Nicotinamide adenine dinucleotide  (cytosol)
   Genes: WP_021068545.1 or WP_021069337.1 or WP_021069594.1
2. Acyl-CoA dehydrogenase (hexanoyl-CoA), EC 1.3.1.44
   H+ + Trans-Hex-2-enoyl-CoA + Nicotinamide adenine dinucleotide - reduced → Hexanoyl-CoA (n-C6:0CoA) + Nicotinamide adenine dinucleotide  (cytosol)
   Genes: WP_021069337.1 or WP_021069594.1

Propanoate metabolism
1. Acetyl-CoA synthase (propionate), EC 6.2.1.17
   ATP + Coenzyme A + Propionate (n-C3:0) → AMP + Propanoyl-CoA + Diphosphate  (cytosol)
   Genes: WP_021068692.1

Pyruvate Met
1. Acylphosphatase (2), EC 3.6.1.7
   Acetyl phosphate + H2O → Acetate + H+ + Phosphate  (cytosol)
   Genes: WP_021068623.1

Nucleotides and nucleic acids
1. Deoxycytidine kinase, EC 2.7.1.145, 2.7.1.213, 2.7.1.74
   ATP + Deoxycytidine → ADP + DCMP + H+  (cytosol)
   Genes: WP_021069761.1

Nucleotides
1. Adenylate kinase (d form)
   DAMP + DATP ⇌ 2 DADP  (cytosol)
   Genes: WP_021070177.1
2. Sulfate adenylyltransferase, EC 2.7.7.4
   ATP + H+ + Sulfate → Adenosine 5'-phosphosulfate + Diphosphate  (cytosol)
   Genes: WP_021072273.1 and WP_021072274.1

Coenzymes and prosthetic groups
1. 4 amino 5 hydroxymethyl 2 methylpyrimidine synthetase
   5-amino-1-(5-phospho-D-ribosyl)imidazole + H2O → 4-Amino-5-hydroxymethyl-2-methylpyrimidine + Glycolaldehyde + 0.5 O2 + Phosphate  (cytosol)
   Genes: WP_021071544.1

IMP Biosynthesis
1. Phosphoribosylaminoimidazole carboxylase, EC 4.1.1.21
   5-amino-1-(5-phospho-D-ribosyl)imidazole + CO2 ⇌ 5-amino-1-(5-phospho-D-ribosyl)imidazole-4-carboxylate + H+  (cytosol)
   Genes: WP_021068828.1 and WP_021068829.1

Stickland Reaction
1. D-alanine transaminase, EC 2.6.1.21
   2-Oxoglutarate + D-Alanine ⇌ D-Glutamate + Pyruvate  (cytosol)
   Genes: WP_081643085.1

Glycerolipid metabolism
1. Alcohol dehydrogenase  glycerol  NADP, EC 1.1.1.72
   D-Glyceraldehyde + H+ + Nicotinamide adenine dinucleotide phosphate - reduced → Glycerol + Nicotinamide adenine dinucleotide phosphate  (cytosol)
   Genes: WP_021069935.1 or WP_021071763.1
2. D-Glyceraldehyde dehydrogenase, EC 1.2.1.3
   D-Glyceraldehyde + H2O + Nicotinamide adenine dinucleotide → (R)-Glycerate + 2 H+ + Nicotinamide adenine dinucleotide - reduced  (cytosol)
   Genes: WP_031301270.1

Phenylalanine, tyrosine and tryptophan biosynthesis
1. Anthranilate synthase 2, EC 4.1.3.27
   Chorismate + Ammonium → Anthranilate + H+ + H2O + Pyruvate  (cytosol)
   Genes: WP_021068617.1 and WP_021068619.1

Urea cycle/amino group metabolism
1. Arginase, EC 3.5.3.1
   L-Arginine + H2O → Ornithine + Urea  (cytosol)
   Genes: WP_021070685.1

Butanoate metabolism
1. R R  butanediol dehydrogenase, EC 1.1.1.4
   Nicotinamide adenine dinucleotide + R R 2 3 Butanediol ⇌ H+ + Nicotinamide adenine dinucleotide - reduced + R Acetoin  (cytosol)
   Genes: WP_031301737.1
2. HCO3 equilibration reaction, EC 4.2.1.1
   CO2 + H2O ⇌ H+ + Bicarbonate  (cytosol)
   Genes: WP_021068562.1 or WP_021068563.1 (can also be spontaneous)

Cellulose Metabolism
1. Cellobiose phosphorylase, EC 2.4.1.20
   Phosphate + Cellobiose ⇌ D-Glucose 1-phosphate + D-Glucose  (cytosol)

cyanophycin metabolism
1. Cyanophycinase
   2 H2O + Cyanophycin (multi-Larginyl-poli [L--aspartic acid]) polimer (n+2) → L-Arginine + L-Aspartate + Cyanophycin (multi-Larginyl-poli [L--aspartic acid]) polimer (n)  (cytosol)
   Genes: WP_021070784.1
2. Cyanophycin sinthetase
   L-Arginine + L-Aspartate + 2 ATP + Cyanophycin (multi-Larginyl-poli [L--aspartic acid]) polimer (n) → 2 ADP + 2 H+ + 2 Phosphate + Cyanophycin (multi-Larginyl-poli [L--aspartic acid]) polimer (n+2)  (cytosol)
   Genes: WP_021070785.1

Glycine, serine and threonine metabolism
1. L-cysteine, EC 4.2.1.22
   Hydrogen sulfide + L-Serine → L-Cysteine + H2O  (cytosol)
   Genes: WP_081643233.1
2. Glycine-cleavage complex, EC 1.4.4.2
   Glycine + H+ + Lipoylprotein → CO2 + S Aminomethyldihydrolipoylprotein  (cytosol)

Purine metabolism
1. Deoxyadenosine kinase, EC 2.7.1.76
   ATP + Deoxyadenosine → ADP + DAMP + H+  (cytosol)
   Genes: WP_021069761.1

Folate biosynthesis
1. Dihydroneopterin aldolase
   Dihydroneopterin → Glycolaldehyde + 2 Amino 4 hydroxy 6 hydroxymethyl 7 8 dihydropteridine  (cytosol)

UTP/CTP de novo Synthesis
1. DHORD3, EC 1.3.3.1
   (S)-Dihydroorotate + Menaquinone 6 ⇌ Orotate + Menaquinol 6  (cytosol)
   Genes: WP_022829361.1

Riboflavin metabolism
1. GTP cyclohydrolase II
   GTP + 3 H2O → Formate + 2 H+ + Diphosphate + 2 5 Diamino 6 hydroxy 4 5 phosphoribosylamino pyrimidine  (cytosol)
   Genes: WP_021068934.1
2. Diaminohydroxyphosphoribosylaminopyrimidine deaminase
   H+ + H2O + 2 5 Diamino 6 hydroxy 4 5 phosphoribosylamino pyrimidine → 5-Amino-6-(5'-phosphoribosylamino)uracil + Ammonium  (cytosol)
   Genes: WP_021070264.1

Tetrahydrobiopterin
1. 6,7-dihydropteridine reductase, EC 1.5.1.34
   H+ + Nicotinamide adenine dinucleotide - reduced + 6,7-Dihydrobiopterin → Nicotinamide adenine dinucleotide + Tetrahydrobiopterin  (cytosol)
   Genes: WP_021070503.1

Polyprenyl Metabolism
1. Decaprenyl synthase, EC 2.5.1.91
   Farnesyl diphosphate + 7 Isopentenyl diphosphate → 7 Diphosphate + All trans Decaprenyl diphosphate  (cytosol)
   Genes: WP_021070036.1
2. Undecaprenyl-diphosphate synthase
   Isopentenyl diphosphate + All trans Decaprenyl diphosphate → Diphosphate + Undecaprenyl diphosphate  (cytosol)
   Genes: WP_021070036.1

Fatty acid activation
1. Fatty acid  CoA ligase  hexadecanoate, EC 6.2.1.3
   ATP + Coenzyme A + Hexadecanoate (n-C16:0) → AMP + Palmitoyl-CoA (n-C16:0CoA) + Diphosphate  (cytosol)
   Genes: WP_021069869.1

Fatty Acid Metabolism
1. FAO11
   ATP + 8 Coenzyme A + 6 Flavin adenine dinucleotide oxidized + 7 H2O + Hexadecenoate (n-C16:1) + 7 Nicotinamide adenine dinucleotide → 8 Acetyl-CoA + AMP + 6 Flavin adenine dinucleotide reduced + 7 H+ + 7 Nicotinamide adenine dinucleotide - reduced + Diphosphate  (cytosol)
2. Fatty acid oxidation (octadecanoate)
   ATP + 9 Coenzyme A + 8 Flavin adenine dinucleotide oxidized + 8 H2O + 8 Nicotinamide adenine dinucleotide + Octadecanoate (n-C18:0) → 9 Acetyl-CoA + AMP + 8 Flavin adenine dinucleotide reduced + 8 H+ + 8 Nicotinamide adenine dinucleotide - reduced + Diphosphate  (cytosol)

Carbohydrates and related molecules
1. FORAMD, EC 3.5.1.49
   H2O + Formamide → Formate + Ammonium  (cytosol)

One carbon pool by folate
1. Glycine cleavage complex, EC 2.1.2.10
   5,6,7,8-Tetrahydrofolate + S Aminomethyldihydrolipoylprotein → 5,10-Methylenetetrahydrofolate + Ammonium + Dihydrolipolprotein  (cytosol)
   Genes: WP_021069563.1 or (WP_021069563.1 and WP_031301847.1)

Membrane Metabolism
1. GGLUCT2
   5 L Glutamyl L alanine → L-Alanine + 5-Oxoproline  (cytosol)

Glyoxylate Metabolism
1. Glycolate dehydrogenase (NAD), EC 1.1.1.79
   Glyoxylate + H+ + Nicotinamide adenine dinucleotide - reduced → Glycolate + Nicotinamide adenine dinucleotide  (cytosol)
   Genes: WP_022829377.1

Calvin cycle/Pentose phosphate pathway
1. Glyoxalase I; Ni-dependent, EC 4.4.1.5
   (R)-S-Lactoylglutathione ⇌ Reduced glutathione + Methylglyoxal  (cytosol)

Glutathione metabolism
1. Glutathione peridoxase, EC 1.11.1.9
   2 Reduced glutathione + Hydrogen peroxide → Oxidized glutathione + 2 H2O  (cytosol)
   Genes: WP_021069873.1 or WP_021070157.1
2. 5-Oxoproline amidohydrolase (ATP-hydrolysing) (ir), EC 3.5.2.9
   ATP + 2 H2O + 5-Oxoproline → ADP + L-Glutamate + H+ + Phosphate  (cytosol)

Other Amino Acid Metabolism
1. G glutamyltransferase, EC 2.3.2.2
   L-Alanine + Reduced glutathione → Cys-Gly + 5 L Glutamyl L alanine  (cytosol)
   Genes: WP_021068629.1

Fatty acid elongation
1. B-ketoacyl synthetase (palmitate, n-C16:0), EC 2.3.1.85
   Acetyl-CoA + 20 H+ + 7 Malonyl-CoA + 14 Nicotinamide adenine dinucleotide phosphate - reduced → 7 CO2 + 8 Coenzyme A + 6 H2O + Hexadecanoate (n-C16:0) + 14 Nicotinamide adenine dinucleotide phosphate  (cytosol)
   Genes: WP_021069245.1 and WP_021071202.1

Channel-type facilitator
1. Potassium transport out via proton antiport
   Potassium [cytosol] + H+ [extracellular space] → H+ [cytosol] + Potassium [extracellular space]
   Genes: WP_021068685.1 or WP_021068686.1 or WP_021068688.1 or WP_021068689.1 or WP_021068690.1 or WP_021068691.1

Respiratory chain
1. LDH D1
   D-Lactate + Menaquinone 6 → Pyruvate + Menaquinol 6  (cytosol)
   Genes: WP_021071535.1

Terpenoid backbone biosynthesis
1. 2C-methyl-D-erythritol 2,4 cyclodiphosphate dehydratase
   2-C-methyl-D-erythritol 2,4-cyclodiphosphate + Nicotinamide adenine dinucleotide phosphate - reduced → 1-hydroxy-2-methyl-2-(E)-butenyl 4-diphosphate + H2O + Nicotinamide adenine dinucleotide phosphate  (cytosol)
   Genes: WP_021069034.1

1 2 Propanediol Catabolism
1. Methylmalonate-semialdehyde dehydrogenase (propanol), EC 1.2.1.87
   Coenzyme A + Nicotinamide adenine dinucleotide + Propanal ⇌ H+ + Nicotinamide adenine dinucleotide - reduced + Propanoyl-CoA  (cytosol)

Nicotinate and nicotinamide metabolism
1. NAPRTase, EC 2.4.2.11
   H+ + Nicotinate + 5-Phospho-alpha-D-ribose 1-diphosphate → Nicotinate D-ribonucleotide + Diphosphate  (cytosol)
   Genes: WP_031301416.1

Other
1. Ammomnium proton dissociation
   H+ + Ammonia ⇌ Ammonium  (cytosol)
   Genes: none (spontaneous)

Biomass and maintenance functions
1. Nucleoside-triphosphatase (ATP), EC 3.6.4.9
   ATP + H2O → ADP + H+ + Phosphate  (cytosol)
   Genes: WP_021068322.1 or WP_021068557.1 or WP_021069372.1
2. ATP maintenance requirement, EC 3.6.1.15, 3.6.1.3, 3.6.1.5
   ATP + H2O → ADP + H+ + Phosphate  (cytosol)
   Genes: none (spontaneous)

Nitrite metabolism
1. NTRARz
   Nitrate + Reduced thioredoxin → H2O + Nitrite + Oxidized thioredoxin  (cytosol)
   Genes: WP_021071027.1

Gluconeogenesis
1. Pyruvate dehydrogenase (lipoamide), EC 1.2.4.1
   H+ + Pyruvate + Lipoamide → CO2 + S-Acetyldihydrolipoamide  (cytosol)
   Genes: WP_021071463.1
2. Pyruvate dehydrogenase (dihydrolipoamide) reversible, EC 2.3.1.12
   Coenzyme A + S-Acetyldihydrolipoamide ⇌ Acetyl-CoA + Dihydrolipoamide  (cytosol)

Homogentisate Pathway
1. L-Phenylalanine,tetrahydrobiopterin:oxygen oxidoreductase (4-hydroxylating) Phenylalanine, tyrosine and tryptophan biosynthesis EC:1.14.16.1
   O2 + L-Phenylalanine + Tetrahydrobiopterin → H2O + L-Tyrosine + 6,7-Dihydrobiopterin  (cytosol)
   Genes: WP_021069610.1

Respiration
1. Polyphosphate kinase
   ATP + Diphosphate → ADP + Inorganic triphosphate  (cytosol)
   Genes: WP_021070249.1 or WP_021070740.1
2. Polyphosphate kinase
   ATP + Phosphate → ADP + Diphosphate  (cytosol)
   Genes: WP_021070249.1 or WP_021070740.1

Redox Metabolism
1. Peroxidase (multiple substrates), EC 1.11.1.7
   Hydrogen peroxide + Methanol → Formaldehyde + 2 H2O  (cytosol)

Vitamin B6 metabolism
1. Pyridoxine oxidase, EC 1.4.3.5
   O2 + Pyridoxine → Hydrogen peroxide + Pyridoxal  (cytosol)
   Genes: WP_021070083.1

Pyridoxine Metabolism
1. Pyridoxal oxidase, EC 1.4.3.5
   2 Hydrogen peroxide + Pyridoxamine → 2 H2O + Ammonium + 0.5 O2 + Pyridoxal  (cytosol)
   Genes: WP_021070083.1

Raffinose Metabolism
1. Raffinose hydrolyzing enzyme, EC 3.2.1.26
   H2O + Raffinose → D-Fructose + Melibiose  (cytosol)
   Genes: WP_021069717.1

Alternate Carbon source
1. Raffinose hydrolase, EC 3.2.1.26
   H2O + Raffinose → D-Fructose + Melibiose  (periplasm)
   Genes: WP_021069717.1

Alanine, aspartate and glutamate metabolism
1. Serine-pyruvate aminotransferase, EC 2.6.1.51
   Pyruvate + L-Serine ⇌ L-Alanine + Hydroxypyruvate  (cytosol)
   Genes: WP_021068905.1

Oxidoreduction of electron transfer metabolites
1. Succinyl-coA reductase (NADPH), EC 1.2.1.76
   H+ + Nicotinamide adenine dinucleotide phosphate - reduced + Succinyl-CoA ⇌ Coenzyme A + Nicotinamide adenine dinucleotide phosphate + Succinic semialdehyde  (cytosol)
   Genes: WP_021070555.1

SUC transport
1. Sucrose transport in via ABC transport
   ATP [cytosol] + H2O [cytosol] + Sucrose [extracellular space] → ADP [cytosol] + H+ [cytosol] + Phosphate [cytosol] + Sucrose [cytosol]

Lipopolysaccharide biosynthesis
1. DTDP-4-dehydrorhamnose reductase, EC 1.1.1.133
   DTDP-L-rhamnose + Nicotinamide adenine dinucleotide phosphate ⇌ DTDP-4-dehydro-6-deoxy-L-mannose + H+ + Nicotinamide adenine dinucleotide phosphate - reduced  (cytosol)

Cofactor and Prosthetic Group Metabolism
1. Hydrogen peroxide reductase (thioredoxin), EC 1.11.1.16
   Hydrogen peroxide + Reduced thioredoxin → 2 H2O + Oxidized thioredoxin  (cytosol)
   Genes: (WP_021070119.1 and WP_021071245.1) or (WP_021070459.1 and WP_021071716.1) or (WP_021070459.1 and WP_081643061.1) or (WP_021071245.1 and WP_081643061.1) or (WP_021071245.1 and WP_081643173.1)

Thiamine metabolism
1. Thiaminase, EC 3.5.99.2
   H2O + Thiamin → 4-Amino-5-hydroxymethyl-2-methylpyrimidine + 4-Methyl-5-(2-hydroxyethyl)-thiazole + H+  (cytosol)
   Genes: WP_021070392.1

Tryptophan metabolism
1. Tryptophan transaminase, EC 2.6.1.27
   2-Oxoglutarate + L-Tryptophan ⇌ L-Glutamate + Indolepyruvate  (cytosol)
   Genes: WP_021070670.1 or WP_021071532.1

Aminosugar metabolism
1. UDP-N-acetyl-D-glucosamine 2-epimerase (Hydrolysis), EC 5.1.3.7
   H2O + UDP-N-acetyl-D-glucosamine → N-Acetyl-D-mannosamine + H+ + UDP  (cytosol)
   Genes: WP_021071815.1

UREA CYCLE
1. Urease, EC 3.5.1.5
   2 H+ + H2O + Urea → CO2 + 2 Ammonium  (cytosol)